MapMan bin: RNA processing > RNA homeostasis > mRNA deadenylation-dependent decay > mRNA helicase (DHH1/DDX6)
Species: Cucumis sativus
Database: MapMan bin assignment (MapMan store resource 536)
Identifier: 16.4.3.6
Parent bin: RNA processing > RNA homeostasis > mRNA deadenylation-dependent decay

Genes assigned to this bin (1):
- csav3_3g009030
